Biotin biosynthesis in Desulfoluna butyratoxydans

Class: Cofactor biosynthesis. Proteins placed by automatic annotation (unreviewed entries).

Sub-pathway: 7,8-diaminononanoate from 8-amino-7-oxononanoate (SAM route)
Step 1 of 1: adenosylmethionine--8-amino-7-oxononanoate transaminase (EC 2.6.1.62). Genes: bioA (MSL71_28410, A0A4U8YNI8)
  (8S)-8-amino-7-oxononanoate + S-adenosyl-L-methionine = S-adenosyl-4-methylsulfanyl-2-oxobutanoate + (7R,8S)-7,8-diammoniononanoate [RHEA:16861]

Sub-pathway: biotin from 7,8-diaminononanoate
Step 1 of 2: dethiobiotin synthase (EC 6.3.3.3). Genes: bioD (MSL71_5150, A0A4U8YI52)
  (7R,8S)-7,8-diammoniononanoate + CO2 + ATP = (4R,5S)-dethiobiotin + ADP + phosphate + 3 H(+) [RHEA:15805]
  (7R,8S)-8-amino-7-(carboxyamino)nonanoate + ATP = (4R,5S)-dethiobiotin + ADP + phosphate + H(+) [RHEA:63684]
Step 2 of 2: biotin synthase (EC 2.8.1.6). Genes: bioB (MSL71_5130, A0A4U8YMP6)
  (4R,5S)-dethiobiotin + (sulfur carrier)-SH + 2 reduced [2Fe-2S]-[ferredoxin] + 2 S-adenosyl-L-methionine = (sulfur carrier)-H + biotin + 2 5'-deoxyadenosine + 2 L-methionine + 2 oxidized [2Fe-2S]-[ferredoxin] [RHEA:22060]
